Organism: Secale cereale
Source: MapMan bin assignment (PLAZA 5.0)

TRNA deaminase (1):
GWHGASIY012055

TAD2-TAD3 tRNA deaminase complex (6):
GWHGASIY021874, GWHGASIY025667, GWHGASIY010400, GWHGASIY021873, GWHGASIY007565, GWHGASIY038943

MapMan bin: RNA processing > RNA modification > adenosine deamination
Identifier: 16.5.1
Parent bin: RNA processing > RNA modification
Child terms with annotated genes: RNA processing > RNA modification > adenosine deamination > tRNA adenosine deaminase (TAD1) (1); RNA processing > RNA modification > adenosine deamination > TAD2-TAD3 tRNA adenosine deaminase complex (6)
